Clusters of the STRING functional association network
Organism: Phoenix dactylifera

Mixed, incl. Ribosomal protein L20, and Ribosomal prokaryotic L21 protein: LOC103696962, LOC103698850, LOC103701072, LOC103702724, LOC103704671, LOC103706747, LOC103709224, LOC103709499, LOC103715470, LOC103710874, LOC103712707, LOC103715376, LOC103715500, LOC103715716, LOC103715580, LOC103717875, LOC103721801, LOC103696701, rpl20, rpl36
Ferredoxin thioredoxin reductase variable alpha chain, and Ferredoxin thioredoxin reductase catalytic beta chain: LOC103698088, LOC103705696, LOC103713070, LOC103715192, LOC103719276
Mixed, incl. Ribosomal protein L20, and Ribosomal prokaryotic L21 protein: LOC103696962, LOC103701072, LOC103702724, LOC103706747, LOC103709499, LOC103715470, LOC103712707, LOC103715376, LOC103715500, LOC103715580, LOC103721801
Mixed, incl. Cytochrome c-type biogenesis, and Protein-tetrapyrrole linkage: LOC103715510, LOC103716954, LOC103719221, LOC103721460, LOC103720780, ccsA
Unstructured region between BRX_N and BRX domain, and Inflammasomes: LOC103701639, LOC103713841, LOC103705093, LOC103709370, LOC108511617
Mixed, incl. Methylglyoxal catabolic process to lactate, and Superoxide dismutase activity: LOC103695694, LOC103695977, LOC103696326, LOC103696702, LOC103696861, LOC103697046, LOC103698257, LOC103698339, LOC103700459, LOC103700533, LOC103700882, LOC103702164, LOC103702122, LOC103702541, LOC103702992, LOC103706041, LOC103706873, LOC103707752, LOC103708648, LOC103708851, LOC103711716, LOC103712125, LOC103714815, LOC103714728, LOC103714820, LOC103714865, LOC103715569, LOC103716593, LOC103717548, LOC103717934, LOC103718828, LOC103718751, LOC103718831, LOC103720844, LOC103722395, LOC103722586, LOC103722793, LOC103723274, LOC103723838, LOC103724299, LOC103702993, LOC103723597, LOC103696494, LOC103723015, LOC103698413, LOC103702595, LOC113463529, LOC103720416
Mixed, incl. Superoxide dismutase activity, and Catalase activity: LOC103696326, LOC103696861, LOC103698339, LOC103700459, LOC103700533, LOC103700882, LOC103702122, LOC103702992, LOC103706873, LOC103708648, LOC103708851, LOC103711716, LOC103714815, LOC103714728, LOC103714865, LOC103716593, LOC103718828, LOC103718751, LOC103720844, LOC103722395, LOC103722793, LOC103723274, LOC103723838, LOC103724299, LOC103702993, LOC103702595, LOC113463529, LOC103720416
Superoxide dismutase activity, and Catalase activity: LOC103696861, LOC103698339, LOC103700459, LOC103700533, LOC103700882, LOC103702122, LOC103702992, LOC103706873, LOC103708648, LOC103711716, LOC103714865, LOC103716593, LOC103718751, LOC103720844, LOC103722793, LOC103723838, LOC103724299, LOC103702993, LOC103702595, LOC113463529, LOC103720416
Catalase activity, and Superoxide dismutase activity: LOC103696861, LOC103698339, LOC103700459, LOC103702992, LOC103706873, LOC103708648, LOC103711716, LOC103714865, LOC103716593, LOC103720844, LOC103722793, LOC103720416
Mixed, incl. Ribosomal protein L36, and Ribosomal protein L33: LOC103706747, LOC103715470, LOC103712707, LOC103715500, LOC103715580
Catalase activity, and Iron/manganese superoxide dismutases, C-terminal domain: LOC103698339, LOC103706873, LOC103708648, LOC103714865, LOC103716593, LOC103720844
Iron/manganese superoxide dismutases, C-terminal domain, and Detoxification of arsenic-containing substance: LOC103700882, LOC103702122, LOC103718751, LOC103702595, LOC113463529
Methylglyoxal catabolic process to lactate, and Glyoxalase/Bleomycin resistance protein/Dioxygenase superfamily: LOC103695977, LOC103696702, LOC103702164, LOC103702541, LOC103706041, LOC103707752, LOC103712125, LOC103714820, LOC103715569, LOC103717548, LOC103717934, LOC103718831, LOC103722586, LOC103723597, LOC103696494, LOC103723015
Methylglyoxal catabolic process to D-lactate via S-lactoyl-glutathione, and Lactoylglutathione lyase activity: LOC103695977, LOC103696702, LOC103702164, LOC103702541, LOC103706041, LOC103707752, LOC103714820, LOC103715569, LOC103717548, LOC103717934
Lactoylglutathione lyase activity, and Hydroxyacylglutathione hydrolase activity: LOC103695977, LOC103696702, LOC103702164, LOC103707752, LOC103717548
Glutathione conjugation, and Glutathione peroxidase activity: LOC103695725, LOC103695842, LOC103695843, LOC103695844, LOC103696108, LOC103697453, LOC103697455, LOC103697719, LOC103698456, LOC103698457, LOC103698564, LOC103699852, LOC103699863, LOC103699846, LOC103700424, LOC103701047, LOC103701146, LOC103703143, LOC103703156, LOC103703343, LOC103703439, LOC103706937, LOC103707284, LOC103707439, LOC103707782, LOC103708689, LOC103709648, LOC103709646, LOC103709906, LOC103709917, LOC103709926, LOC103710311, LOC103710309, LOC103710528, LOC103711516, LOC103711614, LOC103716236, LOC103716407, LOC103716739, LOC103717903, LOC103718626, LOC103718625, LOC103719091, LOC103721090, LOC103721793, LOC103723180, LOC103723002, LOC103701061, LOC103715262, LOC103695845, LOC103697457, LOC103697722, LOC103717546
Glutathione S-transferase, N-terminal domain, and Arachidonic acid metabolism: LOC103695725, LOC103695842, LOC103695843, LOC103695844, LOC103696108, LOC103697453, LOC103697455, LOC103697719, LOC103698564, LOC103699863, LOC103699846, LOC103700424, LOC103701047, LOC103701146, LOC103703156, LOC103703343, LOC103703439, LOC103706937, LOC103707284, LOC103707439, LOC103707782, LOC103708689, LOC103709648, LOC103709646, LOC103709906, LOC103709917, LOC103709926, LOC103710311, LOC103710309, LOC103710528, LOC103711516, LOC103711614, LOC103716236, LOC103716739, LOC103717903, LOC103718626, LOC103718625, LOC103719091, LOC103721090, LOC103721793, LOC103723180, LOC103723002, LOC103701061, LOC103715262, LOC103695845, LOC103697457, LOC103697722, LOC103717546
Glutathione S-transferase, N-terminal domain, and Arachidonic acid metabolism: LOC103695725, LOC103695842, LOC103695843, LOC103695844, LOC103696108, LOC103697453, LOC103697455, LOC103697719, LOC103698564, LOC103699863, LOC103700424, LOC103701146, LOC103703343, LOC103703439, LOC103706937, LOC103707284, LOC103707439, LOC103707782, LOC103708689, LOC103709648, LOC103709646, LOC103709906, LOC103709917, LOC103709926, LOC103710311, LOC103710309, LOC103711516, LOC103711614, LOC103716236, LOC103717903, LOC103718626, LOC103718625, LOC103719091, LOC103721090, LOC103721793, LOC103723180, LOC103723002, LOC103701061, LOC103715262, LOC103695845, LOC103697457, LOC103697722, LOC103717546
Glutathione metabolism: LOC103695725, LOC103695843, LOC103695844, LOC103696108, LOC103697455, LOC103697719, LOC103698564, LOC103699863, LOC103700424, LOC103703343, LOC103703439, LOC103706937, LOC103707284, LOC103707439, LOC103707782, LOC103708689, LOC103709646, LOC103709906, LOC103709917, LOC103709926, LOC103710311, LOC103710309, LOC103711516, LOC103711614, LOC103716236, LOC103717903, LOC103718626, LOC103718625, LOC103719091, LOC103721090, LOC103721793, LOC103723180, LOC103723002, LOC103701061, LOC103715262, LOC103695845, LOC103697722, LOC103717546
Glutathione metabolism: LOC103695725, LOC103695843, LOC103696108, LOC103697455, LOC103697719, LOC103698564, LOC103699863, LOC103703439, LOC103706937, LOC103707284, LOC103707439, LOC103707782, LOC103708689, LOC103709646, LOC103709906, LOC103709917, LOC103709926, LOC103710311, LOC103710309, LOC103711516, LOC103711614, LOC103716236, LOC103718626, LOC103718625, LOC103719091, LOC103723180, LOC103723002, LOC103701061, LOC103715262, LOC103695845, LOC103697722, LOC103717546
Glutathione metabolism: LOC103695725, LOC103696108, LOC103697455, LOC103697719, LOC103698564, LOC103703439, LOC103706937, LOC103707439, LOC103707782, LOC103708689, LOC103709646, LOC103709906, LOC103709917, LOC103709926, LOC103710311, LOC103710309, LOC103711516, LOC103711614, LOC103716236, LOC103718626, LOC103718625, LOC103719091, LOC103723180, LOC103723002, LOC103701061, LOC103715262, LOC103717546
Mixed, incl. Arachidonic acid metabolism, and Glutathione binding: LOC103695725, LOC103696108, LOC103697719, LOC103698564, LOC103703439, LOC103706937, LOC103707439, LOC103707782, LOC103709906, LOC103709917, LOC103709926, LOC103710311, LOC103710309, LOC103711516, LOC103711614, LOC103716236, LOC103718626, LOC103723180, LOC103723002, LOC103701061, LOC103715262, LOC103717546
Mixed, incl. Arachidonic acid metabolism, and Glutathione binding: LOC103695725, LOC103697719, LOC103703439, LOC103706937, LOC103707439, LOC103709906, LOC103709917, LOC103709926, LOC103710311, LOC103710309, LOC103711516, LOC103711614, LOC103716236, LOC103718626, LOC103723002, LOC103715262, LOC103717546
Glutathione synthesis and recycling, and Glutathione peroxidase activity: LOC103697719, LOC103703439, LOC103706937, LOC103707439, LOC103709906, LOC103710311, LOC103710309, LOC103711614, LOC103716236, LOC103723002, LOC103715262
Glutathione biosynthesis, and Gamma-glutamyltranspeptidase: LOC103703439, LOC103706937, LOC103709906, LOC103711614, LOC103723002, LOC103715262
Mixed, incl. Ribosomal protein L36, and Ribosomal protein L19: LOC103704671, LOC103710874, LOC103696701, rpl20, rpl36
Ascorbate and aldarate metabolism: LOC103696384, LOC103702852, LOC103705900, LOC103706176, LOC103706838, LOC103707620, LOC103709007, LOC103709578, LOC103709696, LOC103710555, LOC103711527, LOC103715398, LOC103715799, LOC103719938, LOC103720470, LOC103720720, LOC103723623, LOC103706622, LOC103708739, LOC103707507
L-ascorbic acid metabolic process, and Monodehydroascorbate reductase (NADH) activity: LOC103696384, LOC103702852, LOC103706838, LOC103707620, LOC103709007, LOC103709578, LOC103710555, LOC103711527, LOC103715398, LOC103715799, LOC103719938, LOC103720720, LOC103723623, LOC103706622, LOC103707507
Mixed, incl. Ascorbate glutathione cycle, and L-gulonolactone oxidase activity: LOC103696384, LOC103710555, LOC103715398, LOC103715799, LOC103719938, LOC103723623, LOC103707507
Mixed, incl. L-phenylalanine catabolic process, and Pterin 4 alpha carbinolamine dehydratase: LOC103696366, LOC103696723, LOC103700984, LOC103703377, LOC103710411, LOC103710760, LOC103721684, LOC103722365, LOC103724244, LOC103697945, LOC103715303
L-phenylalanine catabolic process: LOC103696366, LOC103696723, LOC103703377, LOC103721684, LOC103722365, LOC103697945
Glutathione S-transferase, C-terminal domain, and 1-aminocyclopropane-1-carboxylate oxidase activity: LOC103701356, LOC103709647, LOC103720549, LOC103721850, LOC103723173
Vitamin B6 metabolism, and Thiamine metabolic process: LOC103696319, LOC103697103, LOC103697943, LOC103699233, LOC103700452, LOC103701790, LOC103704834, LOC103708291, LOC103708468, LOC103709428, LOC103711193, LOC103711682, LOC103711873, LOC103712918, LOC103713883, LOC103714219, LOC103715941, LOC103716822, LOC103721429, LOC103721826, LOC103722118, LOC103723570, LOC103724035, LOC103706963, LOC103695453, LOC103704055
Vitamin B6 metabolism: LOC103697103, LOC103697943, LOC103700452, LOC103701790, LOC103708291, LOC103708468, LOC103711193, LOC103712918, LOC103714219, LOC103721826, LOC103695453
Pyridoxine metabolic process: LOC103697103, LOC103697943, LOC103701790, LOC103708291, LOC103712918, LOC103695453
Thiamine metabolic process: LOC103696319, LOC103704834, LOC103709428, LOC103711873, LOC103716822, LOC103721429, LOC103723570, LOC103724035, LOC103706963, LOC103704055
TENA/THI-4/PQQC family, and Thiamine diphosphate metabolic process: LOC103696319, LOC103704834, LOC103711873, LOC103706963, LOC103704055
Mixed, incl. Starch metabolic process, and Glycogen metabolic process: LOC103695691, LOC103695864, LOC103696175, LOC103697013, LOC103697882, LOC103698151, LOC103699579, LOC103700795, LOC103702362, LOC103702464, LOC103702482, LOC103702501, LOC103702794, LOC103703065, LOC103703639, LOC103704066, LOC103704465, LOC103707191, LOC103707262, LOC103708247, LOC103708694, LOC103710101, LOC103710588, LOC103710666, LOC103710765, LOC103710846, LOC103711450, LOC103711711, LOC103712722, LOC103713110, LOC103713120, LOC103713862, LOC103714983, LOC103716393, LOC103717980, LOC103719956, LOC103720065, LOC103720069, LOC103720447, LOC103720729, LOC103721718, LOC103722583, LOC103724253, LOC103701107, LOC108510681, LOC103707995, LOC103714474, LOC103722941, LOC103723444, LOC103724085, LOC103696273, LOC103701163, LOC103706113, LOC103708478, LOC103706122, LOC103709969, LOC103711962, LOC103708730, LOC103719990
Glycogen metabolic process, and Starch metabolic process: LOC103695691, LOC103695864, LOC103696175, LOC103697013, LOC103698151, LOC103699579, LOC103700795, LOC103702362, LOC103702464, LOC103702501, LOC103702794, LOC103703065, LOC103703639, LOC103704066, LOC103707191, LOC103707262, LOC103708247, LOC103708694, LOC103710588, LOC103710666, LOC103710846, LOC103711450, LOC103711711, LOC103712722, LOC103713110, LOC103713120, LOC103713862, LOC103714983, LOC103716393, LOC103717980, LOC103719956, LOC103720065, LOC103720069, LOC103720447, LOC103721718, LOC103724253, LOC103701107, LOC108510681, LOC103707995, LOC103714474, LOC103722941, LOC103723444, LOC103724085, LOC103696273, LOC103701163, LOC103706113, LOC103708478, LOC103706122, LOC103711962, LOC103708730, LOC103719990
Glycogen metabolic process, and Starch metabolic process: LOC103695691, LOC103695864, LOC103696175, LOC103697013, LOC103699579, LOC103700795, LOC103702362, LOC103702464, LOC103702501, LOC103702794, LOC103703065, LOC103703639, LOC103704066, LOC103707191, LOC103707262, LOC103708247, LOC103708694, LOC103710588, LOC103710666, LOC103710846, LOC103711450, LOC103711711, LOC103712722, LOC103713110, LOC103713120, LOC103713862, LOC103714983, LOC103717980, LOC103719956, LOC103720069, LOC103720447, LOC103721718, LOC103724253, LOC103701107, LOC108510681, LOC103707995, LOC103714474, LOC103722941, LOC103723444, LOC103724085, LOC103701163, LOC103706113, LOC103708478, LOC103706122, LOC103708730, LOC103719990
